EMBL GEMs Clostridium tetani E88 Massachusetts substr E88: Energy Metabolism
Organism: Clostridium tetani E88 Massachusetts substr E88
5 reactions and 8 genes.
The model file names no subsystems; reactions are grouped by the subsystem or pathway that their identifiers have in BiGG, VMH, KEGG or MetaCyc, so a group may be only a fragment of its pathway.

reaction | equation | compartment | EC | gene rule | PMID
Quinon:iron(III) oxidoreductase | 2 Fe3+ [extracellular space] + Ubiquinol [cytosol] => 2 Fe2+ [extracellular space] + 2 H+ [extracellular space] + Ubiquinone [cytosol] | several | - | - | -
NAD:FAD oxidoreductase | FADH2 + 2 NAD+ + Ferredoxin (reduced form 4:2) <=> FAD + 2 NADH + Ferredoxin (oxidized form 4:2) | cytosol | - | (CTC_RS03550 and CTC_RS12460) or (CTC_RS12455 and CTC_RS12460) | -
NADH dehydrogenase | 3 H+ [cytosol] + NADH [cytosol] + Ubiquinone [cytosol] => NAD+ [cytosol] + 2 H+ [extracellular space] + Ubiquinol [cytosol] | several | - | CTC_RS06865 or WP_011099697.1 | -
Rubredoxin oxidoreductase | NADH + 2 Rubredoxin oxidized => H+ + NAD+ + 2 Rubredoxin reduced | cytosol | - | CTC_RS06010 and rd | -
Rubredoxin oxygen reductase | 4 H+ + O2 + 4 Rubredoxin reduced => 2 H2O + 4 Rubredoxin oxidized | cytosol | - | rd and CTC_RS09625 | -

Genes: CTC_RS03550, CTC_RS12460, CTC_RS12455, CTC_RS06865, WP_011099697.1, CTC_RS06010, rd, CTC_RS09625